4 hydroxyphenylacetate catabolism in Acetobacter cibinongensis 4H 1
Subsystem of EMBL GEMs Acetobacter cibinongensis 4H 1, a genome-scale metabolic model of Acetobacter cibinongensis 4H 1. It holds 3 reactions and 1 gene.
The model file names no subsystems; reactions are grouped by the subsystem or pathway that their identifiers have in BiGG, VMH, KEGG or MetaCyc, so a group may be only a fragment of its pathway.

- O2 + 3-4-Dihydroxyphenylacetate -> H+ + 2-Hydroxy-5-carboxymethylmuconate-Semialdehyde in the cytosol. 3 4 dihydroxyphenylacetate 2 3 dioxygenase (EC 1.13.11.15), encoded by WP_048837751.1.
- H2O + NAD+ + 2-Hydroxy-5-carboxymethylmuconate-Semialdehyde -> 2 H+ + NADH + 5-Carboxymethyl-2-hydroxymuconate in the cytosol. 4 carboxy 2 hydroxymuconate 6 semialdehyde dehydrogenase (EC 1.2.1.60), no gene assigned.
- 5-Carboxymethyl-2-hydroxymuconate -> 5-Carboxy-2-oxohept-3-enedioate in the cytosol. 5 carboxymethyl 2 hydroxymuconate delta isomerase (EC 5.3.3.10), no gene assigned.